A KEGG organism pathway
Organism: Muntiacus reevesi (Reeves' muntjac) (Eukaryotes > Animals > Mammals > Artiodactyla)
Genes are placed on KEGG's reference pathway by orthology. The organism may not use every step.

Interactions and regulation (reference wiring, genes placed by orthology):
Key: -> activation, -| inhibition, => induced expression, =| repressed expression, --- binding, -+- dissociation, ..> indirect effect, -/- lost interaction, ... state change.
Dopamine -> DRD2; DRD1; DRD5; DRD3/DRD4
DRD2 -| TH (indirect effect)
DRD5 -> 136148660 [GNAQ]; GNAS/GNAL/136159457 [GNAS]
GNAS/GNAL/136159457 [GNAS] -> ADCY5
ADCY5 -> 3',5'-Cyclic AMP
3',5'-Cyclic AMP -> PRKACB/PRKACA
PRKACB/PRKACA -> CREB1 group (CREB1, ATF2, ATF4, CREB3, CREB3L4, CREB3L3, CREB3L2, CREB3L1, CREB5, ATF6B); PPP1R1B; CACNA1C/CACNA1D; GRIN2A/GRIN2B; GRIA1 group (GRIA1, GRIA2, GRIA3, GRIA4) (phosphorylation)
PRKACB/PRKACA -> MAPK13 group (MAPK13, MAPK14, MAPK11, MAPK12, MAPK10, MAPK9, MAPK8) (indirect effect)
PRKACB/PRKACA -| SCN1A (phosphorylation)
MAPK13 group -> FOS
PPP1R1B -| PPP1CC/PPP1CB/PPP1CA
PPP1CC/PPP1CB/PPP1CA -| CACNA1C/CACNA1D; GRIN2A/GRIN2B; GRIA1 group (dephosphorylation)
136148660 [GNAQ] -> PLCB1 group (PLCB1, PLCB4, PLCB3, PLCB2)
PLCB1 group -> D-myo-Inositol 1,4,5-trisphosphate; Diacylglycerol
D-myo-Inositol 1,4,5-trisphosphate -> ITPR1/ITPR2/ITPR3
Diacylglycerol -> PRKCA/PRKCB/PRKCG
PRKCA/PRKCB/PRKCG -> FOS
DRD1 -> 136148660 [GNAQ]; GNAS/GNAL/136159457 [GNAS]
DRD1 --- CALY
DRD2 -> SLC6A3
DRD2 -> GNAI3 group (GNAI3, GNAI2, GNAI1, GNAO1, GNB1, GNB2, GNB3, GNB4, GNB5, GNG2, GNG3, GNG4, GNG5, GNG7, GNG8, GNG10, GNG11, GNG12, GNG14, GNG13, GNGT1, GNGT2); the complex of ARRB2/ARRB1 + PPP2CA group (PPP2CA, PPP2CB, PPP2R1A, PPP2R1B, PPP2R2C, PPP2R2B, PPP2R2A, PPP2R3C, PPP2R3A, PPP2R5C, PPP2R5D, PPP2R5A, PPP2R5B, PPP2R5E)
GNAI3 group -> KCNJ3 group (KCNJ3, KCNJ6, KCNJ9, KCNJ5); PLCB1 group
GNAI3 group -| CACNA1A/CACNA1B; SCN1A; ADCY5
DRD3/DRD4 -> GNAI3 group
Calcium cation -> CALM3 group (CALM3, CALM2, CALML6, CALML4, CALM1, 136145676 [CALM], 136158488 [CALM], 136160686 [CALM]); PRKCA/PRKCB/PRKCG; CREB1 group
CALM3 group -> PPP3CA/PPP3CB/PPP3CC; CAMK2D group (CAMK2D, CAMK2A, CAMK2G, CAMK2B)
PPP3CA/PPP3CB/PPP3CC -| PPP1R1B; CACNA1C/CACNA1D (dephosphorylation)
PPP2CA group -| AKT1/AKT2/AKT3 (dephosphorylation)
AKT1/AKT2/AKT3 -| GSK3A/GSK3B (phosphorylation)
GSK3A/GSK3B -| GRIN2A/GRIN2B; the complex of KIF5B/KIF5C/KIF5A + GRIA1 group (indirect effect)
GSK3A/GSK3B -> the complex of CLOCK + BMAL1 (indirect effect)

Genes:
MAOA (136153344): monoamine oxidase [K00274; EC 1.4.3.4]
MAOB (136153814): monoamine oxidase [K00274; EC 1.4.3.4]
TH (136169005): tyrosine 3-monooxygenase [K00501; EC 1.14.16.2]
COMT (136145511): (RefSeq) catechol O-methyltransferase [K00545; EC 2.1.1.6]
TOMT (136176066): (RefSeq) transmembrane O-methyltransferase [K00545; EC 2.1.1.6]
DDC (136170666): (RefSeq) aromatic-L-amino-acid decarboxylase [K01593; EC 4.1.1.28, 4.1.1.105]
136145676: calmodulin-1-like [K02183]
136158488: calmodulin-like [K02183]
136160686: calmodulin-1-like [K02183]
CALM3 (136161478): (RefSeq) calmodulin-3 [K02183]
CALM2 (136164408): (RefSeq) calmodulin-2 isoform X1 [K02183]
CALML6 (136169377): (RefSeq) LOW QUALITY PROTEIN: calmodulin-like protein 6 [K02183]
CALML4 (136171819): (RefSeq) calmodulin-like protein 4 [K02183]
CALM1 (136172483): (RefSeq) calmodulin-1 isoform X1 [K02183]
CLOCK (136152831): circadian locomoter output cycles kaput protein [K02223; EC 2.3.1.48]
BMAL1 (136174042): aryl hydrocarbon receptor nuclear translocator-like protein 1 [K02296]
PRKCA (136150080): classical protein kinase C alpha type [K02677; EC 2.7.11.13]
GSK3B (136173713): glycogen synthase kinase 3 beta [K03083; EC 2.7.11.26]
PPP2R1A (136161654): serine/threonine-protein phosphatase 2A regulatory subunit A [K03456]
PPP2R1B (136174270): serine/threonine-protein phosphatase 2A regulatory subunit A [K03456]
DRD1 (136171825): dopamine receptor D1 [K04144]
DRD2 (136174309): dopamine receptor D2 [K04145]
DRD3 (136173475): dopamine receptor D3 [K04146]
DRD4 (136169572): dopamine receptor D4 [K04147]
CACNA1A (136155664): voltage-dependent calcium channel P/Q type alpha-1A [K04344]
PRKACB (136149744): protein kinase A [K04345; EC 2.7.11.11]
PRKACA (136155647): protein kinase A [K04345; EC 2.7.11.11]
GNG12 (136150389): (RefSeq) guanine nucleotide-binding protein G(I)/G(S)/G(O) subunit gamma-12 [K04347]
GNG14 (136155693): (RefSeq) putative guanine nucleotide-binding protein G(I)/G(S)/G(O) subunit gamma-14 isoform X1 [K04347]
PPP3CA (136147782): serine/threonine-protein phosphatase 2B catalytic subunit [K04348; EC 3.1.3.16]
PPP3CB (136159867): serine/threonine-protein phosphatase 2B catalytic subunit [K04348; EC 3.1.3.16]
PPP3CC (136176916): serine/threonine-protein phosphatase 2B catalytic subunit [K04348; EC 3.1.3.16]
PPP2R2C (136152820): serine/threonine-protein phosphatase 2A regulatory subunit B [K04354]
PPP2R2B (136168333): serine/threonine-protein phosphatase 2A regulatory subunit B [K04354]
PPP2R2A (136176282): serine/threonine-protein phosphatase 2A regulatory subunit B [K04354]
ATF4 (136174284): cyclic AMP-dependent transcription factor ATF-4 [K04374]
FOS (136172015): proto-oncogene protein c-fos [K04379]
PPP2CA (136156117): (RefSeq) serine/threonine-protein phosphatase 2A catalytic subunit alpha isoform [K04382; EC 3.1.3.16]
PPP2CB (136176603): (RefSeq) serine/threonine-protein phosphatase 2A catalytic subunit beta isoform [K04382; EC 3.1.3.16]
ARRB2 (136149469): beta-arrestin [K04439]
ARRB1 (136174099): beta-arrestin [K04439]
MAPK10 (136152807): mitogen-activated protein kinase 8/9/10 (c-Jun N-terminal kinase) [K04440; EC 2.7.11.24]
MAPK9 (136155485): mitogen-activated protein kinase 8/9/10 (c-Jun N-terminal kinase) [K04440; EC 2.7.11.24]
MAPK8 (136159918): mitogen-activated protein kinase 8/9/10 (c-Jun N-terminal kinase) [K04440; EC 2.7.11.24]
MAPK13 (136151288): p38 MAP kinase [K04441; EC 2.7.11.24]
MAPK14 (136151773): p38 MAP kinase [K04441; EC 2.7.11.24]
MAPK11 (136160594): p38 MAP kinase [K04441; EC 2.7.11.24]
MAPK12 (136175484): p38 MAP kinase [K04441; EC 2.7.11.24]
ATF2 (136165395): cyclic AMP-dependent transcription factor ATF-2 [K04450]
AKT1 (136147120): RAC serine/threonine-protein kinase [K04456; EC 2.7.11.1]
AKT2 (136161334): RAC serine/threonine-protein kinase [K04456; EC 2.7.11.1]
AKT3 (136168320): RAC serine/threonine-protein kinase [K04456; EC 2.7.11.1]
CAMK2D (136147825): calcium/calmodulin-dependent protein kinase (CaM kinase) II [K04515; EC 2.7.11.17]
CAMK2A (136156276): calcium/calmodulin-dependent protein kinase (CaM kinase) II [K04515; EC 2.7.11.17]
CAMK2G (136159879): calcium/calmodulin-dependent protein kinase (CaM kinase) II [K04515; EC 2.7.11.17]
CAMK2B (136170272): calcium/calmodulin-dependent protein kinase (CaM kinase) II [K04515; EC 2.7.11.17]
GNAO1 (136160996): (RefSeq) guanine nucleotide-binding protein G(o) subunit alpha isoform X1 [K04534]
GNB1 (136168455): (RefSeq) guanine nucleotide-binding protein G(I)/G(S)/G(T) subunit beta-1 [K04536]
GNB2 (136160803): (RefSeq) guanine nucleotide-binding protein G(I)/G(S)/G(T) subunit beta-2 [K04537]
GNB4 (136173274): (RefSeq) guanine nucleotide-binding protein subunit beta-4 [K04538]
GNB5 (136171633): (RefSeq) guanine nucleotide-binding protein subunit beta-5 isoform X1 [K04539]
GNG3 (136169641): guanine nucleotide-binding protein G(I)/G(S)/G(O) subunit gamma-3 [K04540]
GNG4 (136159735): guanine nucleotide-binding protein G(I)/G(S)/G(O) subunit gamma-4 [K04541]
GNG5 (136149684): (RefSeq) guanine nucleotide-binding protein G(I)/G(S)/G(O) subunit gamma-5 [K04542]
GNG7 (136155895): (RefSeq) guanine nucleotide-binding protein G(I)/G(S)/G(O) subunit gamma-7 [K04543]
GNG8 (136158834): guanine nucleotide-binding protein G(I)/G(S)/G(O) subunit gamma-8 [K04544]
GNG10 (136176285): guanine nucleotide-binding protein G(I)/G(S)/G(O) subunit gamma-10 [K04545]
GNG11 (136171054): guanine nucleotide-binding protein G(I)/G(S)/G(O) subunit gamma-11 [K04546]
GNG13 (136158427): guanine nucleotide-binding protein G(I)/G(S)/G(O) subunit gamma-13 [K04547]
GNGT1 (136170807): guanine nucleotide-binding protein G(T) subunit gamma-T1 [K04548]
GNGT2 (136149421): guanine nucleotide-binding protein G(I)/G(S)/G(O) subunit gamma-T2 [K04549]
GNAI3 (136147969): (RefSeq) guanine nucleotide-binding protein G(i) subunit alpha-3 [K04630]
GNAI2 (136166807): (RefSeq) guanine nucleotide-binding protein G(i) subunit alpha-2 [K04630]
GNAI1 (136171075): (RefSeq) guanine nucleotide-binding protein G(i) subunit alpha-1 [K04630]
GNAS (136159455): (RefSeq) guanine nucleotide-binding protein G(s) subunit alpha isoforms XLas isoform X1 [K04632]
136159457: neuroendocrine secretory protein 55 [K04632]
GNAL (136166418): guanine nucleotide-binding protein G(olf) subunit alpha [K04633]
136148660: guanine nucleotide-binding protein G(q) subunit alpha [K04634]
SCN1A (136165351): voltage-gated sodium channel type I alpha [K04833]
CACNA1B (136155205): voltage-dependent calcium channel N type alpha-1B [K04849]
CACNA1C (136173493): voltage-dependent calcium channel L type alpha-1C [K04850]
CACNA1D (136166740): voltage-dependent calcium channel L type alpha-1D [K04851]
ITPR1 (136166665): inositol 1,4,5-triphosphate receptor type 1 [K04958]
ITPR2 (136171442): inositol 1,4,5-triphosphate receptor type 2 [K04959]
ITPR3 (136151886): inositol 1,4,5-triphosphate receptor type 3 [K04960]
KCNJ3 (136163435): potassium inwardly-rectifying channel subfamily J member 3 [K04997]
KCNJ5 (136169265): potassium inwardly-rectifying channel subfamily J member 5 [K04999]
KCNJ6 (136173603): potassium inwardly-rectifying channel subfamily J member 6 [K05000]
KCNJ9 (136161035): potassium inwardly-rectifying channel subfamily J member 9 [K05002]
SLC6A3 (136146507): solute carrier family 6 (neurotransmitter transporter, dopamine) member 3 [K05036]
GRIA1 (136156304): glutamate receptor 1 [K05197]
GRIA2 (136145608): glutamate receptor 2 [K05198]
GRIA3 (136153341): glutamate receptor 3 [K05199]
GRIA4 (136174161): glutamate receptor 4 [K05200]
GRIN2A (136158471): glutamate receptor ionotropic, NMDA 2A [K05209]
GRIN2B (136159674): glutamate receptor ionotropic, NMDA 2B [K05210]
DRD5 (136153059): dopamine receptor D5 [K05840]
PLCB1 (136159066): phosphatidylinositol phospholipase C, beta [K05858; EC 3.1.4.11]
PLCB4 (136159067): phosphatidylinositol phospholipase C, beta [K05858; EC 3.1.4.11]
PLCB3 (136169686): phosphatidylinositol phospholipase C, beta [K05858; EC 3.1.4.11]
PLCB2 (136171707): phosphatidylinositol phospholipase C, beta [K05858; EC 3.1.4.11]
CREB1 (136164963): cyclic AMP-responsive element-binding protein 1 [K05870]
PPP1CC (136145782): serine/threonine-protein phosphatase PP1 catalytic subunit [K06269; EC 3.1.3.16]
PPP1CB (136164118): serine/threonine-protein phosphatase PP1 catalytic subunit [K06269; EC 3.1.3.16]
PPP1CA (136169795): serine/threonine-protein phosphatase PP1 catalytic subunit [K06269; EC 3.1.3.16]
GNB3 (136160084): (RefSeq) guanine nucleotide-binding protein G(I)/G(S)/G(T) subunit beta-3 [K07825]
GNG2 (136171916): (RefSeq) guanine nucleotide-binding protein G(I)/G(S)/G(O) subunit gamma-2 [K07826]
ADCY5 (136173235): adenylate cyclase 5 [K08045; EC 4.6.1.1]
SLC18A2 (136160154): MFS transporter, DHA1 family, solute carrier family 18 (vesicular amine transporter), member A1/2 [K08155]
SLC18A1 (136176770): MFS transporter, DHA1 family, solute carrier family 18 (vesicular amine transporter), member A1/2 [K08155]
GSK3A (136161390): glycogen synthase kinase 3 alpha [K08822; EC 2.7.11.26]
CREB5 (136170738): cyclic AMP-responsive element-binding protein 5 [K09047]
CREB3 (136148690): cyclic AMP-responsive element-binding protein 3 [K09048]
CREB3L4 (136161469): cyclic AMP-responsive element-binding protein 3 [K09048]
CREB3L3 (136166842): cyclic AMP-responsive element-binding protein 3 [K09048]
CREB3L2 (136170685): cyclic AMP-responsive element-binding protein 3 [K09048]
CREB3L1 (136174151): cyclic AMP-responsive element-binding protein 3 [K09048]
ATF6B (136151677): cyclic AMP-dependent transcription factor ATF-6 beta [K09049]
KIF5B (136159231): (RefSeq) kinesin-1 heavy chain isoform X1 [K10396; EC 5.6.1.3]
KIF5C (136165297): (RefSeq) kinesin heavy chain [K10396; EC 5.6.1.3]
KIF5A (136166161): (RefSeq) kinesin heavy chain isoform X1 [K10396; EC 5.6.1.3]
PPP2R3C (136147246): serine/threonine-protein phosphatase 2A regulatory subunit B'' [K11583]
PPP2R3A (136173554): serine/threonine-protein phosphatase 2A regulatory subunit B'' [K11583]
PPP2R5C (136147442): serine/threonine-protein phosphatase 2A regulatory subunit B' [K11584]
PPP2R5D (136151040): serine/threonine-protein phosphatase 2A regulatory subunit B' [K11584]
PPP2R5A (136168594): serine/threonine-protein phosphatase 2A regulatory subunit B' [K11584]
PPP2R5B (136169706): serine/threonine-protein phosphatase 2A regulatory subunit B' [K11584]
PPP2R5E (136171501): serine/threonine-protein phosphatase 2A regulatory subunit B' [K11584]
CALY (136158381): neuron-specific vesicular protein calcyon [K15493]
PPP1R1B (136149354): protein phosphatase 1 regulatory subunit 1B [K15494]
PRKCB (136157384): classical protein kinase C beta type [K19662; EC 2.7.11.13]
PRKCG (136158932): classical protein kinase C gamma type [K19663; EC 2.7.11.13]

Name of this pathway: Dopaminergic synapse - Muntiacus reevesi (Reeves' muntjac)
KEGG pathway mree04728
Class: Organismal Systems > Nervous system
